EMBL GEMs Nesiotobacter exalbescens DSM 16456: PHAs Metabolism
Organism: Nesiotobacter exalbescens DSM 16456
14 reactions and 1 gene.
The model file names no subsystems; reactions are grouped by the subsystem or pathway that their identifiers have in BiGG, VMH, KEGG or MetaCyc, so a group may be only a fragment of its pathway.

- CoA + C10:0-Medium-chain length Polyhydroxyalkanoate. → (R)-Hydroxydecanoyl-CoA + Medium-chain length Polyhydroxyalkanoate growing. in the cytosol. DPHAPC100, no gene assigned.
- (R)-Hydroxydecanoyl-CoA + Medium-chain length Polyhydroxyalkanoate growing. → CoA + C10:0-Medium-chain length Polyhydroxyalkanoate. in the cytosol. PHAPC100, encoded by WP_028480828.1.
- (R)-3-Hydroxydodecanoyl-CoA + Medium-chain length Polyhydroxyalkanoate growing. → CoA + C12:0-Medium-chain length Polyhydroxyalkanoate. in the cytosol. PHAPC120, encoded by WP_028480828.1.
- CoA + C12:0-Medium-chain length Polyhydroxyalkanoate. → (R)-3-Hydroxydodecanoyl-CoA + Medium-chain length Polyhydroxyalkanoate growing. in the cytosol. DPHAPC120, no gene assigned.
- (R)-Hydroxydodecanoyl-5-en-CoA + Medium-chain length Polyhydroxyalkanoate growing. → CoA + C12:1-Medium-chain length Polyhydroxyalkanoate. in the cytosol. PHAPC121, encoded by WP_028480828.1.
- CoA + C12:1-Medium-chain length Polyhydroxyalkanoate. → (R)-Hydroxydodecanoyl-5-en-CoA + Medium-chain length Polyhydroxyalkanoate growing. in the cytosol. DPHAPC121, no gene assigned.
- (R)-3-hydroxytetradecanoyl-coa + Medium-chain length Polyhydroxyalkanoate growing. → CoA + C14:0-Medium-chain length Polyhydroxyalkanoate. in the cytosol. PHAPC140, encoded by WP_028480828.1.
- CoA + C14:0-Medium-chain length Polyhydroxyalkanoate. → (R)-3-hydroxytetradecanoyl-coa + Medium-chain length Polyhydroxyalkanoate growing. in the cytosol. DPHAPC140, no gene assigned.
- (R)-3-hydroxy-cis-myristol-7-eoyl-CoA + Medium-chain length Polyhydroxyalkanoate growing. → CoA + C14:1-Medium-chain length Polyhydroxyalkanoate. in the cytosol. PHAPC141, encoded by WP_028480828.1.
- CoA + C14:1-Medium-chain length Polyhydroxyalkanoate. → (R)-3-hydroxy-cis-myristol-7-eoyl-CoA + Medium-chain length Polyhydroxyalkanoate growing. in the cytosol. DPHAPC141, no gene assigned.
- (R)-Hydroxyhexanoyl-CoA + Medium-chain length Polyhydroxyalkanoate growing. → CoA + C6:0-Medium-chain length Polyhydroxyalkanoate in the cytosol. PHAPC60, encoded by WP_028480828.1.
- CoA + C6:0-Medium-chain length Polyhydroxyalkanoate → (R)-Hydroxyhexanoyl-CoA + Medium-chain length Polyhydroxyalkanoate growing. in the cytosol. DPHAPC60, no gene assigned.
- (R)-Hydroxyoctanoyl-CoA + Medium-chain length Polyhydroxyalkanoate growing. → CoA + C8:0-Medium-chain length Polyhydroxyalkanoate. in the cytosol. PHAPC80, encoded by WP_028480828.1.
- CoA + C8:0-Medium-chain length Polyhydroxyalkanoate. → (R)-Hydroxyoctanoyl-CoA + Medium-chain length Polyhydroxyalkanoate growing. in the cytosol. DPHAPC80, no gene assigned.